One subsystem of 16bestgem Undaria pinnatifida, a genome-scale metabolic model of Undaria pinnatifida: 5 reactions and 3 genes.

1. theobromine N3-demethylase (NADH)
   theobromine + NAD(P)H + dioxygen + H+ -> 7-methylxanthine + NAD(P)+ + formaldehyde + H2O  (cytosol)
   Genes: UNPIN0032CG0290

2. rxn07755
   7-methylxanthine + NAD(P)H + dioxygen + H+ -> xanthine + NAD(P)+ + formaldehyde + H2O  (cytosol)
   Genes: UNPIN0829CG0100

3. xanthine:NAD+ oxidoreductase
   xanthine + NAD+ + H2O <-> urate + NADH + H+  (cytosol)
   Genes: UNPIN0769CG0040

4. Xanthine:oxygen oxidoreductase
   xanthine + dioxygen + H2O -> urate + hydrogen peroxide  (cytosol)
   Genes: UNPIN0769CG0040

5. caffeine N3-demethylase (NADPH)
   caffeine + NAD(P)H + dioxygen + H+ -> paraxanthine + NAD(P)+ + formaldehyde + H2O  (cytosol)
   Genes: UNPIN0032CG0290

Subsystem: caffeine degradation III (bacteria, via demethylation)